# Selenocompound metabolism - Octadecabacter temperatus
KEGG pathway otm00450
Organism: Octadecabacter temperatus (Prokaryotes > Bacteria > Alphaproteobacteria > Octadecabacter)
Projected from a reference pathway through KEGG orthologs, so not all of it need apply to this organism.
Class: Metabolism > Metabolism of other amino acids

[Reactions]
- L-Selenocysteine => L-Alanine + Hydrogen selenide. L-Selenocysteine + Reduced acceptor <=> Hydrogen selenide + L-Alanine + Acceptor (R03599, EC 4.4.1.16). Catalysed by cysteine desulfurase / selenocysteine lyase: sufS (OSB_13540).
- Hydrogen selenide => Selenophosphoric acid. ATP + Hydrogen selenide + H2O <=> AMP + Selenophosphoric acid + Orthophosphate (R03595, EC 2.7.9.3). Catalysed by selenide, water dikinase: selD (OSB_00260).
- Selenate => Adenylyl selenate. ATP + Selenate <=> Diphosphate + Adenylyl selenate (R04929, EC 2.7.7.4). Catalysed by sulfate adenylyltransferase: sat_cysC (OSB_06770).
- L-Selenocystathionine => Selenohomocysteine. L-Selenocystathionine + H2O <=> Selenohomocysteine + Ammonia + Pyruvate (R04941, EC 4.4.1.13). Catalysed by cysteine-S-conjugate beta-lyase: patB (OSB_01970).
- Selenohomocysteine => L-Selenomethionine. Selenohomocysteine + 5-Methyltetrahydropteroyltri-L-glutamate <=> L-Selenomethionine + Tetrahydropteroyltri-L-glutamate (R09365, EC 2.1.1.13). Catalysed by 5-methyltetrahydrofolate--homocysteine methyltransferase: acsE (OSB_15390), yitJ (OSB_17760).
- L-Selenomethionine => Methaneselenol. L-Selenomethionine + H2O <=> Methaneselenol + Ammonia + 2-Oxobutanoate (R04770, EC 4.4.1.11). Catalysed by methionine-gamma-lyase: mdeA_1 (OSB_03240).
- L-Selenomethionine => Selenomethionyl-tRNA(Met). ATP + L-Selenomethionine + tRNA(Met) <=> AMP + Diphosphate + Selenomethionyl-tRNA(Met) (R04773, EC 6.1.1.10). Catalysed by methionyl-tRNA synthetase: metG_1 (OSB_08500).
- Selenite => Hydrogen selenide. Hydrogen selenide + 3 NADP+ + 3 H2O <=> Selenite + 3 NADPH + 5 H+ (R03596, EC 1.8.1.9). Catalysed by thioredoxin reductase (NADPH): trxB (OSB_06790).
- Methylselenic acid => Methaneselenol. 2 NADPH + 2 H+ + Methylselenic acid <=> 2 NADP+ + 2 H2O + Methaneselenol (R09372, EC 1.8.1.9). Catalysed by thioredoxin reductase (NADPH): trxB.
